Upstream protein: A0A0G2JWS4
Organism: Rattus norvegicus (translated from human by orthology)
Modification: phosphorylation
Evidence: text mining, prediction, high-throughput screens or automatic expansion of pathway diagrams; not curated as such by hand; the effect may be indirect

Proteins and sites reported downstream:
1. Cdk9: Thr186 [REACH, Sparser; PMID 23140174, 24832514]
2. Nos1: Ser847 [REACH; PMID 29183804]